MapMan bin: Protein biosynthesis > translation initiation > Pre-Initiation Complex (PIC) module > eIF2 Met-tRNA binding factor activity > eIF2 Met-tRNA binding factor complex > component eIF2-alpha
Species: Zea mays
Database: MapMan bin assignment (PLAZA 5.0)
Identifier: 17.4.1.2.1.1
Parent bin: Protein biosynthesis > translation initiation > Pre-Initiation Complex (PIC) module > eIF2 Met-tRNA binding factor activity > eIF2 Met-tRNA binding factor complex

Genes assigned to this bin (2):
- LOC100279728 (Eukaryotic translation initiation factor 2 subunit alpha)
- LOC100193869 (Eukaryotic translation initiation factor 2 subunit alpha)
